Organism: Amycolatopsis cihanbeyliensis. Proteins placed by automatic annotation (unreviewed entries).

Member: enoyl-[acyl-carrier-protein] reductase (NADH) (EC 1.3.1.9). Genes: FB471_0425 (A0A542DCJ6)
  a 2,3-saturated acyl-[ACP] + NAD(+) = a (2E)-enoyl-[ACP] + NADH + H(+) [RHEA:10240]

Pathway: mycolic acid biosynthesis (lipid metabolism) in Amycolatopsis cihanbeyliensis.
